Membrane Lipid Metabolism in Acholeplasma multilocale ATCC 49900
Subsystem of EMBL GEMs Acholeplasma multilocale ATCC 49900, a genome-scale metabolic model of Acholeplasma multilocale ATCC 49900. It holds 7 reactions.
The model file names no subsystems; reactions are grouped by the subsystem or pathway that their identifiers have in BiGG, VMH, KEGG or MetaCyc, so a group may be only a fragment of its pathway.

1. Acetyl-CoA acyltransferase (hexadecanoyl-CoA), (r) (ACACT8r)
   3-Oxooctadecanoyl-CoA + Coenzyme A <=> Acetyl-CoA + Palmitoyl-CoA (n-C16:0CoA)  (cytosol)

2. Acetyl-CoA C-acetyltransferase (ACACT1r), EC 2.3.1.9
   2 Acetyl-CoA <=> Acetoacetyl-CoA + Coenzyme A  (cytosol)

3. Acetyl-CoA carboxylase (ACCOAC), EC 6.4.1.2
   Acetyl-CoA + ATP + Bicarbonate => ADP + H+ + Malonyl-CoA + Phosphate  (cytosol)

4. Malonyl-CoA-ACP transacylase (MCOATA), EC 2.3.1.86
   Acyl carrier protein + Malonyl-CoA <=> Coenzyme A + Malonyl-[acyl-carrier protein]  (cytosol)

5. 3-cis-2-trans-enoyl-CoA isomerase (CTECOAI8), EC 5.3.3.8
   Octadecenoyl-CoA (n-C18:1CoA) <=> Trans-Octadec-2-enoyl-CoA  (cytosol)

6. 3-hydroxyacyl-CoA dehydratase (3-hydroxyoctadecanoyl-CoA) (ECOAH8), EC 4.2.1.134
   (S)-3-Hydroxyoctadecanoyl-CoA <=> H2O + Trans-Octadec-2-enoyl-CoA  (cytosol)

7. 3-hydroxyacyl-CoA dehydrogenase (3-oxooctadecanoyl-CoA), peroxisomal (HACD8), EC 1.1.1.35
   3-Oxooctadecanoyl-CoA + H+ + Nicotinamide adenine dinucleotide - reduced <=> (S)-3-Hydroxyoctadecanoyl-CoA + Nicotinamide adenine dinucleotide  (cytosol)